One subsystem of AGORA2 Klebsiella aerogenes G7, a genome-scale metabolic model of Klebsiella aerogenes G7, version 2.01: 15 reactions and 18 genes.
Reactions are grouped by the subsystem they have in other AGORA2 strains.

- ATP + 5-Phospho-alpha-D-ribose 1-diphosphate -> Diphosphate + 1-(5-Phosphoribosyl)-ATP in the cytoplasm. ATP phosphoribosyltransferase (EC 2.4.2.17), encoded by Klebsiella_aerogenes_G7__.RAST.CDS.431. MetaNetX MNXR68424.
- H2O + 1-(5-Phosphoribosyl)-ATP -> H+ + Diphosphate + 1-(5-Phosphoribosyl)-AMP in the cytoplasm. phosphoribosyl-ATP pyrophosphatase (EC 3.6.1.31), encoded by (Klebsiella_aerogenes_G7__.RAST.CDS.424 or Klebsiella_aerogenes_G7__.RAST.CDS.593) and Klebsiella_aerogenes_G7__.RAST.CDS.424. MetaNetX MNXR4426.
- H2O + 1-(5-Phosphoribosyl)-AMP -> 1-(5-Phosphoribosyl)-5-[(5-phosphoribosylamino)methylideneamino]imidazole-4-carboxamide in the cytoplasm. phosphoribosyl-AMP cyclohydrolase (EC 3.5.4.19), encoded by Klebsiella_aerogenes_G7__.RAST.CDS.424 and (Klebsiella_aerogenes_G7__.RAST.CDS.424 or Klebsiella_aerogenes_G7__.RAST.CDS.593). MetaNetX MNXR4424.
- 1-(5-Phosphoribosyl)-5-[(5-phosphoribosylamino)methylideneamino]imidazole-4-carboxamide <-> 5-[(5-phospho-1-deoxyribulos-1-ylamino)methylideneamino]-1-(5-phosphoribosyl)imidazole-4-carboxamide in the cytoplasm. 1-(5-phosphoribosyl)-5-[(5-phosphoribosylamino)methylideneamino)imidazole-4-carboxamide isomerase (EC 5.3.1.16), encoded by Klebsiella_aerogenes_G7__.RAST.CDS.426. MetaNetX MNXR4439.
- L-glutamine + 5-[(5-phospho-1-deoxyribulos-1-ylamino)methylideneamino]-1-(5-phosphoribosyl)imidazole-4-carboxamide -> 5-Amino-1-(5-Phospho-D-ribosyl)imidazole-4-carboxamide + D-erythro-1-(Imidazol-4-yl)glycerol 3-phosphate + L-glutamate + H+ in the cytoplasm. Imidazole-glycerol-3-phosphate synthase (EC 2.4.2.-), encoded by Klebsiella_aerogenes_G7__.RAST.CDS.425 and Klebsiella_aerogenes_G7__.RAST.CDS.427. MetaNetX MNXR31741.
- D-erythro-1-(Imidazol-4-yl)glycerol 3-phosphate -> H2O + 3-(Imidazol-4-yl)-2-oxopropyl phosphate in the cytoplasm. imidazoleglycerol-phosphate dehydratase (EC 4.2.1.19), encoded by Klebsiella_aerogenes_G7__.RAST.CDS.428. MetaNetX MNXR3090.
- 2-Oxoglutarate + L-Histidinol phosphate <-> L-glutamate + 3-(Imidazol-4-yl)-2-oxopropyl phosphate in the cytoplasm. Histidinol-phosphate aminotransferase (EC 2.6.1.9), encoded by unknown gene and Klebsiella_aerogenes_G7__.RAST.CDS.429. MetaNetX MNXR31722.
- H2O + L-Histidinol phosphate -> L-Histidinol + phosphate in the cytoplasm. histidinol-phosphatase (EC 3.1.3.15), encoded by Klebsiella_aerogenes_G7__.RAST.CDS.428. MetaNetX MNXR2969.
- L-Histidinol + NAD+ <-> H+ + L-Histidinal + NADH in the cytoplasm. L-histidinol:NAD+ oxidoreductase, encoded by Klebsiella_aerogenes_G7__.RAST.CDS.430. MetaNetX MNXR58251.
- H2O + L-Histidinal + NAD+ -> 2 H+ + L-histidine + NADH in the cytoplasm. L-histidinal:NAD+ oxidoreductase, encoded by Klebsiella_aerogenes_G7__.RAST.CDS.430. MetaNetX MNXR59227.
- L-histidine -> Ammonium + Urocanate in the cytoplasm. Histidase (EC 4.3.1.3), encoded by Klebsiella_aerogenes_G7__.RAST.CDS.2520. MetaNetX MNXR83116.
- H2O + Urocanate -> 4-Imidazolone-5-propanoate in the cytoplasm. Urocanase (EC 4.2.1.49), encoded by Klebsiella_aerogenes_G7__.RAST.CDS.2521. KEGG R02914; MetaNetX MNXR105150.
- 4-Imidazolone-5-propanoate + H2O -> N-Formimidoyl-L-glutamate + H+ in the cytoplasm. Imidazolonepropionase (EC 3.5.2.7), encoded by Klebsiella_aerogenes_G7__.RAST.CDS.2524. Rhea 23663; KEGG R02288; MetaNetX MNXR100896.
- N-Formimidoyl-L-glutamate + H2O + H+ -> Formamide + L-glutamate in the cytoplasm. formimidoylglutamase (EC 3.5.3.8), encoded by Klebsiella_aerogenes_G7__.RAST.CDS.2523. MetaNetX MNXR33152.
- H2O + imidazole-4-acetaldehyde + NAD+ -> 2 H+ + imidazol-4-ylacetate + NADH in the cytoplasm. Imidazole Acetaldeyde Dehydrogenase (EC 1.2.1.3), encoded by Klebsiella_aerogenes_G7__.RAST.CDS.2726 or Klebsiella_aerogenes_G7__.RAST.CDS.5135 or Klebsiella_aerogenes_G7__.RAST.CDS.4793 or Klebsiella_aerogenes_G7__.RAST.CDS.4714 or Klebsiella_aerogenes_G7__.RAST.CDS.1835. Rhea 31062; KEGG R04065; MetaNetX MNXR95745.

Subsystem: Histidine metabolism